A KEGG organism pathway
Organism: Helicobacter mustelae (Prokaryotes > Bacteria > Campylobacterota > Helicobacter)
Derived from the reference map by orthology, which does not show that the pathway is active here.

Reaction sequence 1 (genes listed for only part of it)
Step 1: Acetyl-CoA <=> Malonyl-CoA. ATP + Acetyl-CoA + HCO3- <=> ADP + Orthophosphate + Malonyl-CoA (R00742, EC 6.4.1.2). Catalysed by acetyl-CoA carboxylase, biotin carboxylase subunit: accC (HMU02350); acetyl-CoA carboxylase carboxyl transferase subunit alpha: accA (HMU05490); acetyl-CoA carboxylase carboxyl transferase subunit beta: accD (HMU01340); acetyl-CoA carboxylase biotin carboxyl carrier protein: accB (HMU02340).
Step 2: Malonyl-CoA => Malonyl-[acyl-carrier protein]. Malonyl-CoA + Acyl-carrier protein <=> CoA + Malonyl-[acyl-carrier protein] (R01626, EC 2.3.1.39). Catalysed by [acyl-carrier-protein] S-malonyltransferase: fabD (HMU14280).
Step 3: From the substrate of step 1: Acetyl-CoA => Acetyl-[acyl-carrier protein]. Reaction R01624. No gene is listed for this step.
Step 4: Acetyl-[acyl-carrier protein] + Malonyl-[acyl-carrier protein] => Acetoacetyl-[acp]. Acetyl-[acyl-carrier protein] + Malonyl-[acyl-carrier protein] <=> Acetoacetyl-[acp] + CO2 + Acyl-carrier protein (R04355, EC 2.3.1.179). Catalysed by 3-oxoacyl-[acyl-carrier-protein] synthase II: fabF (HMU05480).
* Alternative to steps 3-4: Acetyl-CoA + Malonyl-[acyl-carrier protein] => Acetoacetyl-[acp]. Acetyl-CoA + Malonyl-[acyl-carrier protein] <=> Acetoacetyl-[acp] + CoA + CO2 (R10707, EC 2.3.1.180). Catalysed by 3-oxoacyl-[acyl-carrier-protein] synthase III: fabH (HMU07430).

Further reactions
* Acetoacetyl-[acp] <=> (3R)-3-Hydroxybutanoyl-[acyl-carrier protein]. (3R)-3-Hydroxybutanoyl-[acyl-carrier protein] + NADP+ <=> Acetoacetyl-[acp] + NADPH + H+ (R04533, EC 1.1.1.100). Catalysed by 3-oxoacyl-[acyl-carrier protein] reductase: fabG (HMU11980).
* (3R)-3-Hydroxybutanoyl-[acyl-carrier protein] <=> But-2-enoyl-[acyl-carrier protein]. (3R)-3-Hydroxybutanoyl-[acyl-carrier protein] <=> But-2-enoyl-[acyl-carrier protein] + H2O (R04428, EC 4.2.1.59). Catalysed by 3-hydroxyacyl-[acyl-carrier-protein] dehydratase: fabZ (HMU00440).
* Butyryl-[acp] + Malonyl-[acyl-carrier protein] => 3-Oxohexanoyl-[acp]. Butyryl-[acp] + Malonyl-[acyl-carrier protein] <=> 3-Oxohexanoyl-[acp] + CO2 + Acyl-carrier protein (R04952, EC 2.3.1.179). Catalysed by 3-oxoacyl-[acyl-carrier-protein] synthase II: fabF.
* 3-Oxohexanoyl-[acp] <=> (3R)-3-Hydroxyhexanoyl-[acyl-carrier protein]. (3R)-3-Hydroxyhexanoyl-[acyl-carrier protein] + NADP+ <=> 3-Oxohexanoyl-[acp] + NADPH + H+ (R04953, EC 1.1.1.100). Catalysed by 3-oxoacyl-[acyl-carrier protein] reductase: fabG.
* (3R)-3-Hydroxyhexanoyl-[acyl-carrier protein] <=> trans-Hex-2-enoyl-[acp]. (3R)-3-Hydroxyhexanoyl-[acyl-carrier protein] <=> trans-Hex-2-enoyl-[acp] + H2O (R04954, EC 4.2.1.59). Catalysed by 3-hydroxyacyl-[acyl-carrier-protein] dehydratase: fabZ.
* Hexanoyl-[acp] + Malonyl-[acyl-carrier protein] => 3-Oxooctanoyl-[acp]. Hexanoyl-[acp] + Malonyl-[acyl-carrier protein] <=> 3-Oxooctanoyl-[acp] + CO2 + Acyl-carrier protein (R04957, EC 2.3.1.179). Catalysed by 3-oxoacyl-[acyl-carrier-protein] synthase II: fabF.
* 3-Oxooctanoyl-[acp] <=> (3R)-3-Hydroxyoctanoyl-[acyl-carrier protein]. (3R)-3-Hydroxyoctanoyl-[acyl-carrier protein] + NADP+ <=> 3-Oxooctanoyl-[acp] + NADPH + H+ (R04536, EC 1.1.1.100). Catalysed by 3-oxoacyl-[acyl-carrier protein] reductase: fabG.
* (3R)-3-Hydroxyoctanoyl-[acyl-carrier protein] <=> trans-Oct-2-enoyl-[acp]. (3R)-3-Hydroxyoctanoyl-[acyl-carrier protein] <=> trans-Oct-2-enoyl-[acp] + H2O (R04537, EC 4.2.1.59). Catalysed by 3-hydroxyacyl-[acyl-carrier-protein] dehydratase: fabZ.
* Octanoyl-[acp] + Malonyl-[acyl-carrier protein] => 3-Oxodecanoyl-[acp]. Octanoyl-[acp] + Malonyl-[acyl-carrier protein] <=> 3-Oxodecanoyl-[acp] + CO2 + Acyl-carrier protein (R04960, EC 2.3.1.179). Catalysed by 3-oxoacyl-[acyl-carrier-protein] synthase II: fabF.
* 3-Oxodecanoyl-[acp] <=> (3R)-3-Hydroxydecanoyl-[acyl-carrier protein]. (3R)-3-Hydroxydecanoyl-[acyl-carrier protein] + NADP+ <=> 3-Oxodecanoyl-[acp] + NADPH (R04534, EC 1.1.1.100). Catalysed by 3-oxoacyl-[acyl-carrier protein] reductase: fabG.
* (3R)-3-Hydroxydecanoyl-[acyl-carrier protein] <=> trans-Dec-2-enoyl-[acp]. (3R)-3-Hydroxydecanoyl-[acyl-carrier protein] <=> trans-Dec-2-enoyl-[acp] + H2O (R04535, EC 4.2.1.59). Catalysed by 3-hydroxyacyl-[acyl-carrier-protein] dehydratase: fabZ.
* Decanoyl-[acp] + Malonyl-[acyl-carrier protein] => 3-Oxododecanoyl-[acp]. Decanoyl-[acp] + Malonyl-[acyl-carrier protein] <=> 3-Oxododecanoyl-[acp] + CO2 + Acyl-carrier protein (R04963, EC 2.3.1.179). Catalysed by 3-oxoacyl-[acyl-carrier-protein] synthase II: fabF.
* 3-Oxododecanoyl-[acp] <=> (3R)-3-Hydroxydodecanoyl-[acyl-carrier protein]. (3R)-3-Hydroxydodecanoyl-[acyl-carrier protein] + NADP+ <=> 3-Oxododecanoyl-[acp] + NADPH + H+ (R04964, EC 1.1.1.100). Catalysed by 3-oxoacyl-[acyl-carrier protein] reductase: fabG.
* (3R)-3-Hydroxydodecanoyl-[acyl-carrier protein] <=> trans-Dodec-2-enoyl-[acp]. (3R)-3-Hydroxydodecanoyl-[acyl-carrier protein] <=> trans-Dodec-2-enoyl-[acp] + H2O (R04965, EC 4.2.1.59). Catalysed by 3-hydroxyacyl-[acyl-carrier-protein] dehydratase: fabZ.
* Dodecanoyl-[acyl-carrier protein] + Malonyl-[acyl-carrier protein] => 3-Oxotetradecanoyl-[acp]. Dodecanoyl-[acyl-carrier protein] + Malonyl-[acyl-carrier protein] <=> 3-Oxotetradecanoyl-[acp] + CO2 + Acyl-carrier protein (R04726, EC 2.3.1.179). Catalysed by 3-oxoacyl-[acyl-carrier-protein] synthase II: fabF.
* 3-Oxotetradecanoyl-[acp] <=> (3R)-3-Hydroxytetradecanoyl-[acyl-carrier protein]. (3R)-3-Hydroxytetradecanoyl-[acyl-carrier protein] + NADP+ <=> 3-Oxotetradecanoyl-[acp] + NADPH + H+ (R04566, EC 1.1.1.100). Catalysed by 3-oxoacyl-[acyl-carrier protein] reductase: fabG.
* (3R)-3-Hydroxytetradecanoyl-[acyl-carrier protein] <=> trans-Tetradec-2-enoyl-[acp]. (3R)-3-Hydroxytetradecanoyl-[acyl-carrier protein] <=> trans-Tetradec-2-enoyl-[acp] + H2O (R04568, EC 4.2.1.59). Catalysed by 3-hydroxyacyl-[acyl-carrier-protein] dehydratase: fabZ.
* Tetradecanoyl-[acp] + Malonyl-[acyl-carrier protein] => 3-Oxohexadecanoyl-[acp]. Tetradecanoyl-[acp] + Malonyl-[acyl-carrier protein] <=> 3-Oxohexadecanoyl-[acp] + CO2 + Acyl-carrier protein (R04968, EC 2.3.1.179). Catalysed by 3-oxoacyl-[acyl-carrier-protein] synthase II: fabF.
* 3-Oxohexadecanoyl-[acp] <=> (3R)-3-Hydroxypalmitoyl-[acyl-carrier protein]. (3R)-3-Hydroxypalmitoyl-[acyl-carrier protein] + NADP+ <=> 3-Oxohexadecanoyl-[acp] + NADPH + H+ (R04543, EC 1.1.1.100). Catalysed by 3-oxoacyl-[acyl-carrier protein] reductase: fabG.
* (3R)-3-Hydroxypalmitoyl-[acyl-carrier protein] <=> trans-Hexadec-2-enoyl-[acp]. (3R)-3-Hydroxypalmitoyl-[acyl-carrier protein] <=> trans-Hexadec-2-enoyl-[acp] + H2O (R04544, EC 4.2.1.59). Catalysed by 3-hydroxyacyl-[acyl-carrier-protein] dehydratase: fabZ.
* Acyl-[acyl-carrier protein] + Malonyl-[acyl-carrier protein] => 3-Oxoacyl-[acyl-carrier protein]. Acyl-[acyl-carrier protein] + Malonyl-[acyl-carrier protein] <=> 3-Oxoacyl-[acyl-carrier protein] + CO2 + Acyl-carrier protein (R02768, EC 2.3.1.179). Catalysed by 3-oxoacyl-[acyl-carrier-protein] synthase II: fabF.
* 3-Oxoacyl-[acyl-carrier protein] <=> (3R)-3-Hydroxyacyl-[acyl-carrier protein]. (3R)-3-Hydroxyacyl-[acyl-carrier protein] + NADP+ <=> 3-Oxoacyl-[acyl-carrier protein] + NADPH + H+ (R02767, EC 1.1.1.100). Catalysed by 3-oxoacyl-[acyl-carrier protein] reductase: fabG.
* (3R)-3-Hydroxyacyl-[acyl-carrier protein] <=> trans-2,3-Dehydroacyl-[acyl-carrier protein]. (3R)-3-Hydroxyacyl-[acyl-carrier protein] <=> trans-2,3-Dehydroacyl-[acyl-carrier protein] + H2O (R10208, EC 4.2.1.59). Catalysed by 3-hydroxyacyl-[acyl-carrier-protein] dehydratase: fabZ.
* Hexadecanoyl-[acp] + Malonyl-[acyl-carrier protein] => 3-Oxostearoyl-[acp]. Hexadecanoyl-[acp] + Malonyl-[acyl-carrier protein] <=> 3-Oxostearoyl-[acp] + Acyl-carrier protein + CO2 (R07762, EC 2.3.1.179). Catalysed by 3-oxoacyl-[acyl-carrier-protein] synthase II: fabF.
* 3-Oxostearoyl-[acp] <=> (3R)-3-Hydroxyoctadecanoyl-[acyl-carrier protein]. 3-Oxostearoyl-[acp] + NADPH + H+ <=> (3R)-3-Hydroxyoctadecanoyl-[acyl-carrier protein] + NADP+ (R07763, EC 1.1.1.100). Catalysed by 3-oxoacyl-[acyl-carrier protein] reductase: fabG.
* (3R)-3-Hydroxyoctadecanoyl-[acyl-carrier protein] <=> (2E)-Octadecenoyl-[acp]. (3R)-3-Hydroxyoctadecanoyl-[acyl-carrier protein] <=> (2E)-Octadecenoyl-[acp] + H2O (R07764, EC 2.3.1.-, 4.2.1.-). Catalysed by 3-hydroxyacyl-[acyl-carrier-protein] dehydratase: fabZ.

Other genes on the map
* acpP (HMU05470): acyl carrier protein [K02078]

Name of this pathway: Fatty acid biosynthesis - Helicobacter mustelae
KEGG pathway hms00061
Class: Metabolism > Lipid metabolism

Modules complete in this genome
* Fatty acid biosynthesis, initiation (M00082)
